Pathway: Terpenoid backbone biosynthesis - Oceanicola sp. D3
KEGG pathway ocd00900
Organism: Oceanicola sp. D3 (Prokaryotes > Bacteria > Alphaproteobacteria > Oceanicola)
Derived from the reference map by orthology, which does not show that the pathway is active here.
Only part of this genome's gene assignments is listed here.
Class: Metabolism > Metabolism of terpenoids and polyketides

Terpenoids, also known as isoprenoids, are a large class of natural products consisting of isoprene (C5) units. There are two biosynthetic pathways, the mevalonate pathway and the non-mevalonate pathway or the MEP/DOXP pathway, for the terpenoid building blocks: isopentenyl diphosphate (IPP) and dimethylallyl diphosphate (DMAPP). The action of prenyltransferases then generates higher-order building blocks: geranyl diphosphate (GPP), farsenyl diphosphate (FPP), and geranylgeranyl diphosphate (GGPP), which are the precursors of monoterpenoids (C10), sesquiterpenoids (C15), and diterpenoids (C20), respectively. Condensation of these building blocks gives rise to the precursors of sterols (C30) and carotenoids (C40). The MEP/DOXP pathway is absent in higher animals and fungi, but in green plants the MEP/DOXP and mevalonate pathways co-exist in separate cellular compartments. The MEP/DOXP pathway, operating in the plastids, is responsible for the formation of essential oil monoterpenes and linalyl acetate, some sesquiterpenes, diterpenes, and carotenoids and phytol. The mevalonate pathway, operating in the cytosol, gives rise to triterpenes, sterols, and most sesquiterpenes.

C5 isoprenoid biosynthesis, non-mevalonate pathway (module M00096, complete in this genome):
(1) D-Glyceraldehyde 3-phosphate + Pyruvate <=> 1-Deoxy-D-xylulose 5-phosphate. Pyruvate + D-Glyceraldehyde 3-phosphate <=> 1-Deoxy-D-xylulose 5-phosphate + CO2 (R05636, EC 2.2.1.7). Catalysed by 1-deoxy-D-xylulose-5-phosphate synthase: dxs (FHY55_01000).
(2) 1-Deoxy-D-xylulose 5-phosphate => 2-C-Methyl-D-erythritol 4-phosphate. 2-C-Methyl-D-erythritol 4-phosphate + NADP+ <=> 1-Deoxy-D-xylulose 5-phosphate + NADPH + H+ (R05688, EC 1.1.1.267). Catalysed by 1-deoxy-D-xylulose-5-phosphate reductoisomerase: FHY55_10630.
(3) 2-C-Methyl-D-erythritol 4-phosphate => 4-(Cytidine 5'-diphospho)-2-C-methyl-D-erythritol. 2-C-Methyl-D-erythritol 4-phosphate + CTP <=> 4-(Cytidine 5'-diphospho)-2-C-methyl-D-erythritol + Diphosphate (R05633, EC 2.7.7.60). Catalysed by 2-C-methyl-D-erythritol 4-phosphate cytidylyltransferase / 2-C-methyl-D-erythritol 2,4-cyclodiphosphate synthase: FHY55_10755.
(4) 4-(Cytidine 5'-diphospho)-2-C-methyl-D-erythritol => 2-Phospho-4-(cytidine 5'-diphospho)-2-C-methyl-D-erythritol. 4-(Cytidine 5'-diphospho)-2-C-methyl-D-erythritol + ATP <=> 2-Phospho-4-(cytidine 5'-diphospho)-2-C-methyl-D-erythritol + ADP (R05634, EC 2.7.1.148). Catalysed by 4-diphosphocytidyl-2-C-methyl-D-erythritol kinase: FHY55_18135.
(5) 2-Phospho-4-(cytidine 5'-diphospho)-2-C-methyl-D-erythritol => 2-C-Methyl-D-erythritol 2,4-cyclodiphosphate. 2-Phospho-4-(cytidine 5'-diphospho)-2-C-methyl-D-erythritol <=> 2-C-Methyl-D-erythritol 2,4-cyclodiphosphate + CMP (R05637, EC 4.6.1.12). Catalysed by 2-C-methyl-D-erythritol 4-phosphate cytidylyltransferase / 2-C-methyl-D-erythritol 2,4-cyclodiphosphate synthase: FHY55_10755.
(6) 2-C-Methyl-D-erythritol 2,4-cyclodiphosphate => 1-Hydroxy-2-methyl-2-butenyl 4-diphosphate. 2-C-Methyl-D-erythritol 2,4-cyclodiphosphate + 2 Reduced ferredoxin <=> 1-Hydroxy-2-methyl-2-butenyl 4-diphosphate + H2O + 2 Oxidized ferredoxin (R08689, EC 1.17.7.1). Catalysed by (E)-4-hydroxy-3-methylbut-2-enyl-diphosphate synthase: ispG (FHY55_11895). Alternatively: 1-Hydroxy-2-methyl-2-butenyl 4-diphosphate + H2O + Oxidized flavodoxin <=> 2-C-Methyl-D-erythritol 2,4-cyclodiphosphate + Reduced flavodoxin (R10859, EC 1.17.7.3). Catalysed by (E)-4-hydroxy-3-methylbut-2-enyl-diphosphate synthase: ispG.
(7) 1-Hydroxy-2-methyl-2-butenyl 4-diphosphate => Isopentenyl diphosphate. 1-Hydroxy-2-methyl-2-butenyl 4-diphosphate + 2 Reduced ferredoxin + 2 H+ <=> Isopentenyl diphosphate + 2 Oxidized ferredoxin + H2O (R05884, EC 1.17.7.4). Catalysed by 4-hydroxy-3-methylbut-2-en-1-yl diphosphate reductase: ispH (FHY55_18400).
(8) Isopentenyl diphosphate <=> Dimethylallyl diphosphate (R01123, EC 5.3.3.2). Catalysed by isopentenyl-diphosphate Delta-isomerase: FHY55_05120.

C10-C20 isoprenoid biosynthesis, bacteria (module M00364, complete in this genome):
(1) Dimethylallyl diphosphate + Isopentenyl diphosphate => Geranyl diphosphate. Dimethylallyl diphosphate + Isopentenyl diphosphate <=> Diphosphate + Geranyl diphosphate (R01658, EC 2.5.1.1). Catalysed by farnesyl diphosphate synthase: FHY55_01005.
(2) Geranyl diphosphate + Isopentenyl diphosphate => trans,trans-Farnesyl diphosphate. Geranyl diphosphate + Isopentenyl diphosphate <=> Diphosphate + trans,trans-Farnesyl diphosphate (R02003, EC 2.5.1.10). Catalysed by farnesyl diphosphate synthase: FHY55_01005.
(3) trans,trans-Farnesyl diphosphate + Isopentenyl diphosphate => Geranylgeranyl diphosphate. Reaction R02061.

Further reactions:
- Acetyl-CoA <=> Acetoacetyl-CoA. 2 Acetyl-CoA <=> CoA + Acetoacetyl-CoA (R00238, EC 2.3.1.9). Catalysed by acetyl-CoA C-acetyltransferase: FHY55_00045, FHY55_03715, FHY55_13885, FHY55_15375, FHY55_18100, FHY55_18570.
- 1-Hydroxy-2-methyl-2-butenyl 4-diphosphate => Dimethylallyl diphosphate. Dimethylallyl diphosphate + 2 Oxidized ferredoxin + H2O <=> 1-Hydroxy-2-methyl-2-butenyl 4-diphosphate + 2 Reduced ferredoxin + 2 H+ (R08210, EC 1.17.7.4). Catalysed by 4-hydroxy-3-methylbut-2-en-1-yl diphosphate reductase: ispH.
- trans,trans-Farnesyl diphosphate => di-trans,poly-cis-Undecaprenyl diphosphate. trans,trans-Farnesyl diphosphate + 8 Isopentenyl diphosphate <=> di-trans,poly-cis-Undecaprenyl diphosphate + 8 Diphosphate (R06447, EC 2.5.1.31). Catalysed by undecaprenyl diphosphate synthase: uppS (FHY55_10620).
- trans,trans-Farnesyl diphosphate => all-trans-Octaprenyl diphosphate. trans,trans-Farnesyl diphosphate + 5 Isopentenyl diphosphate <=> all-trans-Octaprenyl diphosphate + 5 Diphosphate (R09248, EC 2.5.1.90). Catalysed by octaprenyl-diphosphate synthase: FHY55_18130.

Modules complete in this genome:
- C10-C20 isoprenoid biosynthesis, bacteria (M00364)
- C5 isoprenoid biosynthesis, non-mevalonate pathway (M00096)
